A KEGG organism pathway
Organism: Ochotona princeps (American pika) (Eukaryotes > Animals > Mammals > Lagomorpha)
Projected from a reference pathway through KEGG orthologs, so not all of it need apply to this organism.

## Interactions and regulation (reference wiring, genes placed by orthology)
NTNG1 binds LRRC4C.
NTN1 activates DCC and the complex of DCC + UNC5B group (UNC5B, UNC5C, UNC5A, UNC5D).
DCC activates PLCG1/PLCG2.
DCC activates PTK2 by phosphorylation.
DCC binds NCK1.
NCK1 binds PAK1 group (PAK1, PAK2, PAK3, PAK4, PAK5, PAK6).
PTK2 activates FYN and SRC.
SRC activates RAC1 group (RAC1, RAC2, RAC3, 101527518 [RAC1]) and CDC42/101535581 [CDC42].
CDC42/101535581 [CDC42] activates PAK1 group and ABLIM3/ABLIM1/ABLIM2.
RAC1 group activates PAK1 group and ABLIM3/ABLIM1/ABLIM2.
FYN activates RAC1 group and CDC42/101535581 [CDC42].
FYN inhibits RHOA/101535305 [RHOA].
RHOA/101535305 [RHOA] activates ROCK1/ROCK2.
PLCG1/PLCG2 indirectly activates Calcium cation.
Calcium cation activates PPP3CC group (PPP3CC, PPP3CB, PPP3CA, PPP3R1, PPP3R2).
PPP3CC group activates NFATC2/NFATC3/NFATC4 by dephosphorylation.
NTNG2 binds LRRC4.
RGMA activates NEO1.
NEO1 activates PTK2.
NEO1 binds ARHGEF12.
PTK2 indirectly activates RHOA/101535305 [RHOA].
ROCK1/ROCK2 activates MYL9 group (MYL9, 101517508 [MYL12], 101533077 [MYL12], 101533474 [MYL12]) by phosphorylation.
PTK2 activates DCC and UNC5B group by phosphorylation.
UNC5B group binds PTPN11.
SRC activates DCC and UNC5B group by phosphorylation.
EFNA4 group (EFNA4, EFNA3, EFNA1, EFNA5, EFNA2) activates RASA1, FYN and EPHA1 group (EPHA1, EPHA2, EPHA3, EPHA4, EPHA5, EPHA6, EPHA7, EPHA8).
EPHA1 group activates ABL1, RASA1 and NGEF.
NGEF activates RHOA/101535305 [RHOA].
NGEF inhibits RAC1 group and CDC42/101535581 [CDC42].
RASA1 inhibits HRAS/KRAS/NRAS.
HRAS/KRAS/NRAS indirectly activates MAPK3/101525427 [ERK].
ABL1 activates ENAH.
EFNB3/EFNB2/EFNB1 activates NCK2 and EPHB1 group (EPHB1, EPHB2, EPHB3, EPHB4, EPHB6).
EFNB3/EFNB2/EFNB1 binds RGS3.
RGS3 inhibits GNAI1/GNAI3/GNAI2.
NCK2 activates PTK2.
EPHB1 group activates ABL1, RASA1 and NGEF.
CXCL12 activates CXCR4.
CXCR4 activates GNAI1/GNAI3/GNAI2.
SLIT1 activates ROBO2 and ROBO1.
ROBO1 activates SRGAP1/SRGAP3/SRGAP2 and the complex of NCK2 + PAK1 group.
The complex of NCK2 + PAK1 group activates RAC1 group.
SRGAP1/SRGAP3/SRGAP2 inhibits CDC42/101535581 [CDC42].
ROBO2 activates SRGAP1/SRGAP3/SRGAP2 and the complex of NCK2 + PAK1 group.
SLIT2 activates ROBO2 and ROBO1.
ROBO3 inhibits ROBO1.
ABL1 activates ENAH, ROBO2 and ROBO1 by phosphorylation.
PAK1 group binds NCK2.
SEMA3C group (SEMA3C, SEMA3B, SEMA3G, SEMA3A, SEMA3D, SEMA3F, SEMA3E) activates NRP1.
L1CAM activates NRP1.
FES activates PLXNA4 group (PLXNA4, PLXNA1, PLXNA3, PLXNA2) and DPYSL2 by phosphorylation.
PLXNA4 group activates RAC1 group.
PLXNA4 group binds RND1 and NRP1.
PAK1 group activates LIMK1/LIMK2 by phosphorylation.
LIMK1/LIMK2 inhibits CFL1/CFL2/101536527 [CFL] by phosphorylation.
RND1 inhibits RHOA/101535305 [RHOA].
FYN activates PLXNA4 group and CDK5 by phosphorylation.
CDK5 activates DPYSL2 by phosphorylation.
RHOD inhibits RND1.
RHOD binds PLXNA4 group.
GSK3B activates DPYSL2 by phosphorylation.
SEMA4F group (SEMA4F, SEMA4A, SEMA4D, SEMA4G, SEMA4C, SEMA4B) activates PLXNB1/PLXNB2/PLXNB3.
PLXNB1/PLXNB2/PLXNB3 inhibits RAC1 group and RRAS.
PLXNB1/PLXNB2/PLXNB3 binds MET, RND1 and ARHGEF12.
RRAS activates RHOA/101535305 [RHOA].
RHOA/101535305 [RHOA] indirectly activates RAF1.
ARHGEF12 activates RHOA/101535305 [RHOA].
RND1 activates RHOA/101535305 [RHOA].
SEMA7A activates PLXNC1 and ITGB1/101532669 [ITGB1].
ITGB1/101532669 [ITGB1] indirectly activates PTK2.
PTK2 indirectly activates MAPK3/101525427 [ERK].
SHH activates PTCH1 and BOC.
PTCH1 activates SMO.
SMO activates PRKCA.
SMO indirectly activates Calcium cation.
Calcium cation activates PRKCA.
PRKCA activates ILK by phosphorylation.
BOC activates SMO.
SMO indirectly activates FYN/SRC by phosphorylation.
WNT5A/WNT5B activates FZD3 and RYK.
RYK indirectly activates Calcium cation.
Calcium cation activates CAMK2B group (CAMK2B, CAMK2D, CAMK2G, CAMK2A).
FZD3 indirectly activates Calcium cation.
WNT4 activates FZD3.
FZD3 indirectly activates PIK3CA group (PIK3CA, PIK3CB, PIK3CD, PIK3R1, PIK3R3, PIK3R2).
PIK3CA group indirectly activates PDPK1.
PDPK1 indirectly activates the complex of PRKCZ + PARD6B/PARD6A/PARD6G + PARD3.
The complex of PRKCZ + PARD6B/PARD6A/PARD6G + PARD3 inhibits GSK3B by phosphorylation.
The complex of BMP7 + GDF7 activates the complex of BMPR1B + BMPR2.
The complex of BMPR1B + BMPR2 activates LIMK1.
LIMK1 inhibits CFL1/CFL2/101536527 [CFL] by phosphorylation.
TRPC1 group (TRPC1, TRPC3, TRPC4, TRPC5, TRPC6) activates BMPR2.
PPP3CC group activates SSH2/SSH1/SSH3.
SSH2/SSH1/SSH3 activates CFL1/CFL2/101536527 [CFL] by dephosphorylation.
PARD3 binds the complex of PRKCZ + PARD6B/PARD6A/PARD6G.

## Genes
WNT4 (101532229): protein Wnt-4 [K00408]
WNT5A (101526139): protein Wnt-5a [K00444]
WNT5B (101533147): protein Wnt-5b [K00444]
PIK3CA (101519449): phosphatidylinositol 4,5-bisphosphate 3-kinase catalytic subunit alpha isoform [K00922; EC 2.7.1.153]
PIK3CB (101533024): phosphatidylinositol 4,5-bisphosphate 3-kinase catalytic subunit beta isoform [K00922; EC 2.7.1.153]
PIK3CD (101533851): phosphatidylinositol 4,5-bisphosphate 3-kinase catalytic subunit delta isoform isoform X3 [K00922; EC 2.7.1.153]
PLCG1 (101520175): 1-phosphatidylinositol 4,5-bisphosphate phosphodiesterase gamma-1 isoform X1 [K01116; EC 3.1.4.11]
CDK5 (101519803): cyclin-dependent-like kinase 5 isoform X1 [K02090; EC 2.7.11.22]
FZD3 (101528374): frizzled-3 [K02329]
PIK3R1 (101517982): phosphatidylinositol 3-kinase regulatory subunit alpha isoform X1 [K02649]
PIK3R3 (101528030): phosphatidylinositol 3-kinase regulatory subunit gamma isoform X1 [K02649]
PIK3R2 (101532354): phosphatidylinositol 3-kinase regulatory subunit beta [K02649]
PRKCA (101523549): protein kinase C alpha type [K02677; EC 2.7.11.13]
HRAS (101531636): GTPase HRas [K02833]
GSK3B (101533693): glycogen synthase kinase-3 beta isoform X1 [K03083; EC 2.7.11.26]
CXCR4 (101532462): C-X-C chemokine receptor type 4 [K04189]
PARD3 (101534140): partitioning defective 3 homolog isoform X1 [K04237]
PPP3CC (101520360): serine/threonine-protein phosphatase 2B catalytic subunit gamma isoform [K04348; EC 3.1.3.16]
PPP3CB (101525028): serine/threonine-protein phosphatase 2B catalytic subunit beta isoform isoform X2 [K04348; EC 3.1.3.16]
PPP3CA (101532074): serine/threonine-protein phosphatase 2B catalytic subunit alpha isoform isoform X1 [K04348; EC 3.1.3.16]
RASA1 (101534863): ras GTPase-activating protein 1 [K04352]
RAF1 (101534290): RAF proto-oncogene serine/threonine-protein kinase isoform X2 [K04366; EC 2.7.11.1]
101525427: mitogen-activated protein kinase 1 [K04371; EC 2.7.11.24]
MAPK3 (101530701): mitogen-activated protein kinase 3 isoform X1 [K04371; EC 2.7.11.24]
101527518: ras-related C3 botulinum toxin substrate 1-like [K04392]
RAC1 (101532428): ras-related C3 botulinum toxin substrate 1 [K04392]
CDC42 (101532470): cell division control protein 42 homolog isoform X1 [K04393]
101535581: cell division control protein 42 homolog [K04393]
PAK1 (101527484): serine/threonine-protein kinase PAK 1 isoform X1 [K04409; EC 2.7.11.1]
PAK2 (101520957): serine/threonine-protein kinase PAK 2 isoform X1 [K04410; EC 2.7.11.1]
RHOA (101525255): transforming protein RhoA isoform X1 [K04513]
101535305: transforming protein RhoA-like isoform X1 [K04513]
ROCK1 (101530829): rho-associated protein kinase 1 [K04514; EC 2.7.11.39]
CAMK2B (101519593): calcium/calmodulin-dependent protein kinase type II subunit beta [K04515; EC 2.7.11.17]
CAMK2D (101524356): calcium/calmodulin-dependent protein kinase type II subunit delta isoform X2 [K04515; EC 2.7.11.17]
CAMK2G (101528216): calcium/calmodulin-dependent protein kinase type II subunit gamma isoform X11 [K04515; EC 2.7.11.17]
CAMK2A (101535936): calcium/calmodulin-dependent protein kinase type II subunit alpha isoform X1 [K04515; EC 2.7.11.17]
GNAI1 (101516368): guanine nucleotide-binding protein G(i) subunit alpha-1 [K04630]
GNAI3 (101525340): guanine nucleotide-binding protein G(i) subunit alpha [K04630]
GNAI2 (101531957): guanine nucleotide-binding protein G(i) subunit alpha-2 [K04630]
BMPR2 (101519164): bone morphogenetic protein receptor type-2 [K04671; EC 2.7.11.30]
TRPC1 (101516309): short transient receptor potential channel 1 isoform X1 [K04964]
TRPC3 (101531686): short transient receptor potential channel 3 isoform X3 [K04966]
TRPC4 (101523649): short transient receptor potential channel 4 isoform X2 [K04967]
TRPC5 (101533111): short transient receptor potential channel 5 [K04968]
TRPC6 (101524796): short transient receptor potential channel 6 isoform X1 [K04969]
MET (101535058): hepatocyte growth factor receptor [K05099; EC 2.7.10.1]
EPHA1 (101521017): ephrin type-A receptor 1 [K05102; EC 2.7.10.1]
EPHA2 (101523790): ephrin type-A receptor 2 [K05103; EC 2.7.10.1]
EPHA3 (101524829): ephrin type-A receptor 3 isoform X1 [K05104; EC 2.7.10.1]
EPHA4 (101530569): ephrin type-A receptor 4 isoform X1 [K05105; EC 2.7.10.1]
EPHA5 (101522571): ephrin type-A receptor 5 isoform X1 [K05106; EC 2.7.10.1]
EPHA6 (101527510): LOW QUALITY PROTEIN: ephrin type-A receptor 6 [K05107; EC 2.7.10.1]
EPHA7 (101532754): ephrin type-A receptor 7 isoform X1 [K05108; EC 2.7.10.1]
EPHA8 (101516852): ephrin type-A receptor 8 [K05109; EC 2.7.10.1]
EPHB1 (101529873): ephrin type-B receptor 1 [K05110; EC 2.7.10.1]
EPHB2 (101531279): ephrin type-B receptor 2 [K05111; EC 2.7.10.1]
EPHB3 (101522845): ephrin type-B receptor 3 [K05112; EC 2.7.10.1]
EPHB4 (101530779): ephrin type-B receptor 4 [K05113; EC 2.7.10.1]
EPHB6 (101523464): ephrin type-B receptor 6 [K05114; EC 2.7.10.1]
RYK (101528712): tyrosine-protein kinase RYK isoform X1 [K05128; EC 2.7.10.1]
EFNA4 (101522647): ephrin-A4 [K05462]
EFNA3 (101522886): ephrin-A3 isoform X1 [K05462]
EFNA1 (101523375): ephrin-A1 [K05462]
EFNA5 (101525429): ephrin-A5 isoform X1 [K05462]
EFNA2 (101536045): ephrin-A2 [K05462]
EFNB3 (101527841): ephrin-B3 [K05463]
EFNB2 (101529999): ephrin-B2 isoform X1 [K05463]
EFNB1 (101531613): ephrin-B1 [K05463]
FYN (101517134): tyrosine-protein kinase Fyn isoform X1 [K05703; EC 2.7.10.2]
SRC (101517070): proto-oncogene tyrosine-protein kinase Src isoform X2 [K05704; EC 2.7.10.2]
ITGB1 (101516514): integrin beta-1 [K05719]
101532669: LOW QUALITY PROTEIN: integrin beta-1-like [K05719]
PTK2 (101527700): focal adhesion kinase 1 isoform X21 [K05725; EC 2.7.10.2]
PAK3 (101531364): serine/threonine-protein kinase PAK 3 isoform X1 [K05733; EC 2.7.11.1]
PAK4 (101523798): serine/threonine-protein kinase PAK 4 isoform X1 [K05734; EC 2.7.11.1]
PAK6 (101529832): serine/threonine-protein kinase PAK 6 isoform X1 [K05735; EC 2.7.11.1]
PAK5 (101517756): serine/threonine-protein kinase PAK 5 [K05736; EC 2.7.11.1]
LIMK1 (101523041): LIM domain kinase 1 [K05743; EC 2.7.11.1]
LIMK2 (101532959): LIM domain kinase 2 [K05744; EC 2.7.11.1]
ENAH (101518123): protein enabled homolog [K05746]
CFL1 (101528596): cofilin-1 [K05765]
CFL2 (101534223): cofilin-2 [K05765]
101536527: cofilin-1-like [K05765]
SSH2 (101523462): protein phosphatase Slingshot homolog 2 isoform X1 [K05766; EC 3.1.3.16, 3.1.3.48]
SSH1 (101528169): protein phosphatase Slingshot homolog 1 isoform X2 [K05766; EC 3.1.3.16, 3.1.3.48]
SSH3 (101534914): protein phosphatase Slingshot homolog 3 [K05766; EC 3.1.3.16, 3.1.3.48]
PLCG2 (101526399): 1-phosphatidylinositol 4,5-bisphosphate phosphodiesterase gamma-2 [K05859; EC 3.1.4.11]
PARD6B (101518788): partitioning defective 6 homolog beta [K06093]
PARD6A (101524313): partitioning defective 6 homolog alpha isoform X1 [K06093]
PARD6G (101528771): partitioning defective 6 homolog gamma [K06093]
PTCH1 (101521576): protein patched homolog 1 isoform X1 [K06225]
SMO (105942192): smoothened homolog [K06226]
PPP3R1 (101516165): calcineurin subunit B type 1 isoform X1 [K06268]
PPP3R2 (101517961): calcineurin subunit B type 2 [K06268]
ILK (101516762): integrin-linked protein kinase isoform X1 [K06272; EC 2.7.11.1]
PDPK1 (101528473): 3-phosphoinositide-dependent protein kinase 1 [K06276; EC 2.7.11.1]
SEMA4F (101517749): semaphorin 4 [K06521]
SEMA4A (101519444): semaphorin 4 [K06521]
SEMA4D (101522195): semaphorin 4 [K06521]
SEMA4G (101529106): semaphorin 4 [K06521]
SEMA4C (101535128): semaphorin 4 [K06521]
SEMA4B (101536061): semaphorin 4 [K06521]
SEMA7A (101535235): semaphorin 7 [K06529]
L1CAM (101522016): L1 cell adhesion molecule [K06550]
PLXNC1 (101536173): plexin C [K06572]
ABL1 (101517017): tyrosine-protein kinase ABL1 isoform X1 [K06619; EC 2.7.10.2]
NRP1 (101533746): neuropilin 1 [K06724]
ROBO1 (101536510): roundabout, axon guidance receptor 1 [K06753]
ROBO2 (101523533): roundabout homolog 2 isoform X2 [K06754]
ROBO3 (101523242): roundabout, axon guidance receptor 3 [K06755]
DCC (101528124): netrin receptor DCC [K06765]
NEO1 (101516941): neogenin isoform X1 [K06766]
PLXNA4 (101519649): plexin A [K06820]
PLXNA1 (101522288): plexin A [K06820]
PLXNA3 (101527773): plexin A [K06820]
PLXNA2 (101527863): plexin A [K06820]
PLXNB1 (101519669): plexin B [K06821]
PLXNB2 (101523940): plexin B [K06821]
PLXNB3 (101532826): plexin B [K06821]
SLIT1 (101520316): slit homolog 1 protein isoform X1 [K06838]
SLIT2 (101530170): slit homolog 2 protein isoform X1 [K06839]
SEMA3C (101516445): semaphorin 3 [K06840]
SEMA3B (101516979): semaphorin 3 [K06840]
SEMA3G (101522372): semaphorin 3 [K06840]
SEMA3A (101523593): semaphorin 3 [K06840]
SEMA3D (101523995): semaphorin 3 [K06840]
SEMA3F (101531245): semaphorin 3 [K06840]
SEMA3E (101535524): semaphorin 3 [K06840]
SEMA5B (101527433): semaphorin 5 [K06841]
SEMA5A (101532610): semaphorin 5 [K06841]
SEMA6D (101523979): semaphorin 6 [K06842]
SEMA6B (101527505): semaphorin 6 [K06842]
SEMA6C (101528068): semaphorin 6 [K06842]
SEMA6A (101535610): semaphorin 6 [K06842]
NTN1 (101520611): netrin-1 [K06843]
NTN3 (101532618): netrin 3 [K06844]
NTN4 (101520328): netrin 4 [K06845]
SLIT3 (101528710): slit homolog 3 protein [K06850]
PTPN11 (101529639): tyrosine-protein phosphatase non-receptor type 11 [K07293; EC 3.1.3.48]
NCK1 (101531669): NCK adaptor protein 1 [K07365]
ABLIM3 (101516665): actin-binding LIM protein [K07520]
ABLIM1 (101517885): actin-binding LIM protein [K07520]
ABLIM2 (101518523): actin-binding LIM protein [K07520]
UNC5B (101518133): netrin receptor unc-5 [K07521]
UNC5C (101522138): netrin receptor unc-5 [K07521]
UNC5A (101524636): netrin receptor unc-5 [K07521]
UNC5D (101535226): netrin receptor unc-5 [K07521]
NTNG1 (101531499): netrin-G1 [K07522]
LRRC4C (101517152): netrin-G1 ligand [K07523]
RGS3 (101526510): regulator of G-protein signalling 3 [K07524]
NGEF (101517029): ephexin-1 [K07525]
SRGAP1 (101524231): SLIT-ROBO Rho GTPase-activating protein 1 [K07526]
SRGAP3 (101526546): SLIT-ROBO Rho GTPase-activating protein 3 isoform X1 [K07526]
SRGAP2 (101531235): SLIT-ROBO Rho GTPase-activating protein 2 isoform X3 [K07526]
FES (101522915): tyrosine-protein kinase Fes/Fps isoform X1 [K07527; EC 2.7.10.2]
DPYSL2 (101524460): dihydropyrimidinase-related protein 2 [K07528]
RHOD (101523481): Ras homolog gene family, member D [K07530]
RND1 (101527693): Rho family GTPase 1 [K07531]
ARHGEF12 (101524556): rho guanine nucleotide exchange factor 12 [K07532]
KRAS (101534080): GTPase KRas isoform X1 [K07827]
NRAS (101524465): GTPase NRas [K07828]
RRAS (101522344): ras-related protein R-Ras [K07829]
RAC2 (101531979): ras-related C3 botulinum toxin substrate 2 isoform X1 [K07860]
RAC3 (101529472): ras-related C3 botulinum toxin substrate 3 [K07861]
CXCL12 (101532824): stromal cell-derived factor 1 isoform X1 [K10031]
SHH (101534025): sonic hedgehog protein [K11988]
MYL9 (101535284): myosin regulatory light polypeptide 9 isoform X1 [K12755]
101517508: myosin regulatory light chain 2, smooth muscle minor isoform-like isoform X1 [K12757]
101533077: myosin regulatory light polypeptide 9 isoform X1 [K12757]
101533474: myosin regulatory light polypeptide 9 isoform X1 [K12757]
BMPR1B (101522569): bone morphogenetic protein receptor type-1B [K13578; EC 2.7.11.30]
LRRC4 (101525935): netrin-G2 ligand [K16351]
NTNG2 (101522150): netrin-G2 [K16359]
BMP7 (101522720): bone morphogenetic protein 7 [K16621]
NFATC2 (101525829): LOW QUALITY PROTEIN: nuclear factor of activated T-cells, cytoplasmic 2 [K17332]
NFATC3 (101536244): nuclear factor of activated T-cells, cytoplasmic 3 [K17333]
NFATC4 (101527799): nuclear factor of activated T-cells, cytoplasmic 4 isoform X1 [K17334]
ROCK2 (101533973): rho-associated protein kinase 2 [K17388; EC 2.7.11.39]
PRKCZ (101536130): protein kinase C zeta type [K18952; EC 2.7.11.13]
NCK2 (101528899): NCK adaptor protein 2 [K19862]
GDF7 (101518538): growth/differentiation factor 7 [K20013]
BOC (101519329): brother of CDO [K20020]
RGMA (101521740): repulsive guidance molecule A [K23096]

The pathway described above: Axon guidance - Ochotona princeps (American pika)
KEGG pathway opi04360
Class: Organismal Systems > Development and regeneration
